# Autophagy - other - Photinus pyralis (common eastern firefly)
KEGG pathway ppyr04136
Organism: Photinus pyralis (common eastern firefly) (Eukaryotes > Animals > Insects > Coleoptera)
The steps and any description are KEGG's general ones. This genome's genes are matched to them by orthology.
Class: Cellular Processes > Transport and catabolism

Interactions and regulation (reference wiring, genes placed by orthology)
* Key: -> activation, -| inhibition, => induced expression, =| repressed expression, --- binding, -+- dissociation, ..> indirect effect, -/- lost interaction, ... state change.
* raptor --- Tor
* Tor --- Lst8
* the complex of raptor + Tor + Lst8 -| the complex of Atg1 + 116174435 [ATG13] + Atg101 (phosphorylation)
* the complex of raptor + Tor + Lst8 -> 116172032 [IGBP1]/116176867 [IGBP1]
* 116172032 [IGBP1]/116176867 [IGBP1] -> 116177879 [PPP2C]/116178140 [PPP2C]
* 116177879 [PPP2C]/116178140 [PPP2C] -| the complex of Atg1 + 116174435 [ATG13] + Atg101 (dephosphorylation)
* Atg1 -> 116174435 [ATG13]
* 116174435 [ATG13] --- Atg101
* Pi3K59F -> 1-Phosphatidyl-D-myo-inositol (phosphorylation)
* 116172035 [ATG10L] -> Atg12
* Atg5 --- Atg12
* 116167071 [ATG16L1] --- the complex of Atg12 + Atg5
* the complex of 116167071 [ATG16L1] + Atg12 + Atg5 -> 116161095 [GABARAP] (indirect effect)
* the complex of 116167071 [ATG16L1] + Atg12 + Atg5 -> Atg3
* Atg3 -> 116161095 [GABARAP]
* 116166279 [ATG4]/116172357 [ATG4] -> 116161095 [GABARAP]
* 116166279 [ATG4]/116172357 [ATG4] -| the complex of 116161095 [GABARAP] + Phosphatidylethanolamine
* 116166953 [ATG7]/116176671 [ATG7]/116182002 [ATG7] -> Atg12; 116161095 [GABARAP]

Genes
* Pi3K59F (116163678): phosphatidylinositol 3-kinase catalytic subunit type 3 isoform X1 [K00914; EC 2.7.1.137]
* 116177879: serine/threonine-protein phosphatase 2A catalytic subunit alpha isoform [K04382; EC 3.1.3.16]
* 116178140: serine/threonine-protein phosphatase 2A catalytic subunit alpha isoform [K04382; EC 3.1.3.16]
* Tor (116177660): serine/threonine-protein kinase Tor [K07203; EC 2.7.11.1]
* raptor (116178059): regulatory-associated protein of mTOR [K07204]
* Lst8 (116176620): target of rapamycin complex subunit lst8 isoform X1 [K08266]
* Atg1 (116179151): serine/threonine-protein kinase ULK2 [K08269; EC 2.7.11.1]
* 116174435: autophagy-related protein 13 homolog isoform X1 [K08331]
* 116176590: phosphoinositide 3-kinase regulatory subunit 4-like isoform X1 [K08333; EC 2.7.11.1]
* Vps15 (116178084): phosphoinositide 3-kinase regulatory subunit 4 isoform X1 [K08333; EC 2.7.11.1]
* 116165105: beclin-1-like protein [K08334]
* Atg12 (116168144): autophagy protein 12-like [K08336]
* 116166953: ubiquitin-like modifier-activating enzyme ATG7 [K08337]
* 116176671: ubiquitin-like modifier-activating enzyme ATG7 [K08337]
* 116182002: ubiquitin-like modifier-activating enzyme ATG7 [K08337]
* Atg5 (116163550): autophagy protein 5 [K08339]
* 116161095: gamma-aminobutyric acid receptor-associated protein [K08341]
* 116166279: cysteine protease ATG4D isoform X1 [K08342; EC 3.4.22.-]
* 116172357: cysteine protease ATG4A [K08342; EC 3.4.22.-]
* Atg3 (116170428): ubiquitin-like-conjugating enzyme ATG3 [K08343]
* 116172032: immunoglobulin-binding protein 1-like [K17606]
* 116176867: immunoglobulin-binding protein 1-like [K17606]
* 116172035: ubiquitin-like-conjugating enzyme ATG10 [K17888]
* 116167071: autophagy-related protein 16-1-like [K17890]
* 116169353: autophagy-related protein 2 homolog A [K17906]
* Atg9 (116170827): autophagy-related protein 9A [K17907]
* 116179767: WD repeat domain phosphoinositide-interacting protein 2 isoform X1 [K17908]
* Atg101 (116173823): autophagy-related protein 101 [K19730]
